Pathway: Glycerolipid metabolism - Xylophilus sp. GOD-11R
KEGG pathway xyg00561
Organism: Xylophilus sp. GOD-11R (Prokaryotes > Bacteria > Betaproteobacteria > Xylophilus)
Derived from the reference map by orthology, which does not show that the pathway is active here.
Class: Metabolism > Lipid metabolism

[Reactions]
* 1-Acyl-sn-glycerol 3-phosphate => Phosphatidate. Phosphatidate + CoA <=> 1-Acyl-sn-glycerol 3-phosphate + Acyl-CoA (R02241, EC 2.3.1.51). Catalysed by 1-acyl-sn-glycerol-3-phosphate acyltransferase: R9X41_02405, R9X41_04735.
* Glycerol => sn-Glycerol 3-phosphate. ATP + Glycerol <=> ADP + sn-Glycerol 3-phosphate (R00847, EC 2.7.1.30). Catalysed by glycerol kinase: glpK (R9X41_21655).
* Acyl phosphate + sn-Glycerol 3-phosphate => 1-Acyl-sn-glycerol 3-phosphate. Acyl phosphate + sn-Glycerol 3-phosphate <=> 1-Acyl-sn-glycerol 3-phosphate + Orthophosphate (R12241, EC 2.3.1.275). Catalysed by acyl phosphate:glycerol-3-phosphate acyltransferase: plsY (R9X41_13350).
* 1,2-Diacyl-sn-glycerol => Phosphatidate. ATP + 1,2-Diacyl-sn-glycerol <=> ADP + Phosphatidate (R02240, EC 2.7.1.107). Catalysed by diacylglycerol kinase (ATP): R9X41_09075.
* Glycerone => Glycerone phosphate. Phosphoenolpyruvate + Glycerone <=> Pyruvate + Glycerone phosphate (R01012, EC 2.7.1.121). Catalysed by phosphoenolpyruvate---glycerone phosphotransferase subunit DhaK: R9X41_01355; phosphoenolpyruvate---glycerone phosphotransferase subunit DhaL: dhaL (R9X41_01360).
* D-Glyceraldehyde <=> D-Glycerate. D-Glyceraldehyde + NAD+ + H2O <=> D-Glycerate + NADH + H+ (R01752, EC 1.2.1.3). Catalysed by aldehyde dehydrogenase (NAD+): R9X41_06545.
* D-Glycerate => 2-Phospho-D-glycerate. D-Glycerate + ATP <=> 2-Phospho-D-glycerate + ADP (R08572, EC 2.7.1.165). Catalysed by glycerate 2-kinase: R9X41_19930.
* Glycerol <=> D-Glyceraldehyde. Glycerol + NADP+ <=> D-Glyceraldehyde + NADPH + H+ (R01041, EC 1.1.1.2). Catalysed by alcohol dehydrogenase (NADP+): R9X41_17125, R9X41_18380, R9X41_23390.
* Acyl-[acyl-carrier protein] => Acyl phosphate. Acyl-[acyl-carrier protein] + Orthophosphate <=> Acyl phosphate + Acyl-carrier protein (R12240, EC 2.3.1.274). Catalysed by phosphate acyltransferase: plsX (R9X41_17940).

[Compounds on the reference map, across all species]
UDP-glucose; Acyl-CoA; sn-Glycerol 3-phosphate; D-Glucose 1-phosphate; Glycerone phosphate; Glycerol; Fatty acid; Acyl-[acyl-carrier protein]; Glycerone; 3-Phospho-D-glycerate; D-Glycerate; Phosphatidate; Triacylglycerol; D-Glyceraldehyde; 2-Phospho-D-glycerate; 1,2-Diacyl-sn-glycerol; 1-Acyl-sn-glycerol 3-phosphate; 3-Hydroxypropanal; 1-Acylglycerol; Acyl phosphate; Propane-1,3-diol; 1,2-Diacyl-3-beta-D-galactosyl-sn-glycerol; 3-D-Glucosyl-1,2-diacylglycerol; 2-Acyl-3-O-(beta-D-galactosyl)-sn-glycerol; 1,2-Diacyl-3-[3-(alpha-D-N-acetylneuraminyl)-beta-D-galactosyl]-sn-glycerol; 3-beta-D-Galactosyl-sn-glycerol; Digalactosyl-diacylglycerol; Acyl1-monogalactosyl-diacylglycerol; Diglucosyldiacylglycerol; Glycerophosphoglycoglycerolipid; Lipoteichoic acid; 1,2-Diacyl-3-alpha-D-glucosyl-sn-glycerol; alpha-Kojibiosyldiacylglycerol; UDP-6-sulfoquinovose; Sulfoquinovosyldiacylglycerol; Glycerophosphoglycoglycerolipid; Lipoteichoic acid; 1,2-Diacyl-3-O-[beta-D-galactosyl-(1->6)-beta-D-galactosyl]-sn-glycerol

[Related pathways]
* Glycolysis / Gluconeogenesis; Fatty acid degradation; Glycerophospholipid metabolism
